Organism: Allomuricauda ruestringensis DSM 13258. Proteins placed by automatic annotation (unreviewed entries).

Sub-pathway: IMP from 5-formamido-1-(5-phospho-D-ribosyl)imidazole-4-carboxamide
Step 1 of 1: IMP cyclohydrolase (EC 3.5.4.10); phosphoribosylaminoimidazolecarboxamide formyltransferase (EC 2.1.2.3). Genes: purH (Murru_0866, G2PKT4)
  IMP + H2O = 5-formamido-1-(5-phospho-D-ribosyl)imidazole-4-carboxamide [RHEA:18445]
  (6R)-10-formyltetrahydrofolate + 5-amino-1-(5-phospho-beta-D-ribosyl)imidazole-4-carboxamide = 5-formamido-1-(5-phospho-D-ribosyl)imidazole-4-carboxamide + (6S)-5,6,7,8-tetrahydrofolate [RHEA:22192]

Sub-pathway: N(1)-(5-phospho-D-ribosyl)glycinamide from 5-phospho-alpha-D-ribose 1-diphosphate
Step 2 of 2: phosphoribosylamine--glycine ligase (EC 6.3.4.13). Genes: purD (Murru_1374, G2PPN4)
  5-phospho-beta-D-ribosylamine + glycine + ATP = N(1)-(5-phospho-beta-D-ribosyl)glycinamide + ADP + phosphate + H(+) [RHEA:17453]

Sub-pathway: N(2)-formyl-N(1)-(5-phospho-D-ribosyl)glycinamide from N(1)-(5-phospho-D-ribosyl)glycinamide (10-formyl THF route)
Step 1 of 1: phosphoribosylglycinamide formyltransferase 1 (EC 2.1.2.2). Genes: Murru_1209 (G2PNR7)
  N(1)-(5-phospho-beta-D-ribosyl)glycinamide + (6R)-10-formyltetrahydrofolate = N(2)-formyl-N(1)-(5-phospho-beta-D-ribosyl)glycinamide + (6S)-5,6,7,8-tetrahydrofolate + H(+) [RHEA:15053]

Sub-pathway: 5-amino-1-(5-phospho-D-ribosyl)imidazole from N(2)-formyl-N(1)-(5-phospho-D-ribosyl)glycinamide
Step 1 of 2: phosphoribosylformylglycinamidine synthase (EC 6.3.5.3). Genes: purL (Murru_0095, G2PQY8)
  N(2)-formyl-N(1)-(5-phospho-beta-D-ribosyl)glycinamide + L-glutamine + ATP + H2O = 2-formamido-N(1)-(5-O-phospho-beta-D-ribosyl)acetamidine + L-glutamate + ADP + phosphate + H(+) [RHEA:17129]
Step 2 of 2: phosphoribosylformylglycinamidine cyclo-ligase (EC 6.3.3.1). Genes: Murru_0411 (G2PRL6)
  2-formamido-N(1)-(5-O-phospho-beta-D-ribosyl)acetamidine + ATP = 5-amino-1-(5-phospho-beta-D-ribosyl)imidazole + ADP + phosphate + H(+) [RHEA:23032]

Sub-pathway: 5-amino-1-(5-phospho-D-ribosyl)imidazole-4-carboxylate from 5-amino-1-(5-phospho-D-ribosyl)imidazole (N5-CAIR route)
Step 1 of 2: 5-(carboxyamino)imidazole ribonucleotide synthase (EC 6.3.4.18). Genes: purK (Murru_0709, G2PRW4)
  5-amino-1-(5-phospho-beta-D-ribosyl)imidazole + hydrogencarbonate + ATP = 5-carboxyamino-1-(5-phospho-D-ribosyl)imidazole + ADP + phosphate + 2 H(+) [RHEA:19317]
Step 2 of 2: 5-(carboxyamino)imidazole ribonucleotide mutase (EC 5.4.99.18). Genes: purE (Murru_0710, G2PRW5)
  5-carboxyamino-1-(5-phospho-D-ribosyl)imidazole + H(+) = 5-amino-1-(5-phospho-D-ribosyl)imidazole-4-carboxylate [RHEA:13193]

Sub-pathway: 5-amino-1-(5-phospho-D-ribosyl)imidazole-4-carboxamide from 5-amino-1-(5-phospho-D-ribosyl)imidazole-4-carboxylate
Step 1 of 2: phosphoribosylaminoimidazolesuccinocarboxamide synthase (EC 6.3.2.6). Genes: purC (Murru_2923, G2PJJ5)
  5-amino-1-(5-phospho-D-ribosyl)imidazole-4-carboxylate + L-aspartate + ATP = (2S)-2-[5-amino-1-(5-phospho-beta-D-ribosyl)imidazole-4-carboxamido]succinate + ADP + phosphate + 2 H(+) [RHEA:22628]
Step 2 of 2: adenylosuccinate lyase (EC 4.3.2.2). Genes: Murru_0048 (G2PQX4)
  (2S)-2-[5-amino-1-(5-phospho-beta-D-ribosyl)imidazole-4-carboxamido]succinate = 5-amino-1-(5-phospho-beta-D-ribosyl)imidazole-4-carboxamide + fumarate [RHEA:23920]
  N(6)-(1,2-dicarboxyethyl)-AMP = fumarate + AMP [RHEA:16853]

Sub-pathway: formate from 10-formyl-5,6,7,8-tetrahydrofolate
Step 1 of 1: formyltetrahydrofolate deformylase (EC 3.5.1.10). Genes: purU (Murru_0398, G2PRK3)
  (6R)-10-formyltetrahydrofolate + H2O = (6S)-5,6,7,8-tetrahydrofolate + formate + H(+) [RHEA:19833]

Pathway: IMP biosynthesis via de novo pathway (purine metabolism) in Allomuricauda ruestringensis DSM 13258.
